Organism: Streptococcus penaeicida. Proteins placed by automatic annotation (unreviewed entries).

Sub-pathway: S-methyl-5-thio-alpha-D-ribose 1-phosphate from S-methyl-5'-thioadenosine (hydrolase route)
Step 1 of 2: adenosylhomocysteine nucleosidase (EC 3.2.2.9). Genes: AT575_06260 (A0A2N8LBH1)
  5'-deoxyadenosine + H2O = 5-deoxy-D-ribose + adenine [RHEA:29859]

Pathway: L-methionine biosynthesis via salvage pathway (amino-acid biosynthesis) in Streptococcus penaeicida.
